# Methane metabolism - Agromyces aureus
KEGG pathway agy00680
Organism: Agromyces aureus (Prokaryotes > Bacteria > Actinomycetota > Agromyces)
The steps and any description are KEGG's general ones. This genome's genes are matched to them by orthology.
Class: Metabolism > Energy metabolism

Methane is metabolized principally by methanotrophs and methanogens in the global carbon cycle. Methanotrophs consume methane as the only source of carbon, while methanogens produce methane as a metabolic byproduct. Methylotrophs, which are microorganisms that can obtain energy for growth by oxidizing one-carbon compounds, such as methanol and methane, are situated between methanotrophs and methanogens. Methanogens can obtain energy for growth by converting a limited number of substrates to methane under anaerobic conditions. Three types of methanogenic pathways are known: CO2 to methane, methanol to methane, and acetate to methane. Methanogens use 2-mercaptoethanesulfonate (CoM; coenzyme M) as the terminal methyl carrier in methanogenesis and have four enzymes for CoM biosynthesis. Coenzyme B-Coenzyme M heterodisulfide reductase (Hdr), requiring for the final reaction steps of methanogenic pathway, is divided into two types: cytoplasmic HdrABC in most methanogens and membrane-bound HdrED in Methanosarcina species. In methanotrophs and methyltrophs methane is oxidized to form formaldehyde, which is at the diverging point for further oxidation to CO2 for energy source and assimilation for biosynthesis. There are three pathways that convert formaldehyde to C2 or C3 compounds: serine pathway, ribulose monophosphate pathway, and xylulose monophosphate pathway. The first two pathways are found in prokaryotes and the third is found in yeast. As a special case of methylotrophs, various amines can be used as carbon sources in trimethylamine metabolism.

## Formaldehyde assimilation, ribulose monophosphate pathway (module M00345, complete in this genome)
Step 1: D-Ribulose 5-phosphate + Formaldehyde <=> D-arabino-Hex-3-ulose 6-phosphate (R05338, EC 4.1.2.43). Catalysed by 3-hexulose-6-phosphate synthase: ATC03_10775.
Step 2: D-arabino-Hex-3-ulose 6-phosphate <=> D-Fructose 6-phosphate (R05339, EC 5.3.1.27). Catalysed by 6-phospho-3-hexuloisomerase: ATC03_10770.
Step 3: D-Fructose 6-phosphate => D-Fructose 1,6-bisphosphate. ATP + D-Fructose 6-phosphate <=> ADP + D-Fructose 1,6-bisphosphate (R00756, EC 2.7.1.11). Catalysed by ATP-dependent phosphofructokinase / diphosphate-dependent phosphofructokinase: ATC03_13170.
Step 4: D-Fructose 1,6-bisphosphate <=> D-Glyceraldehyde 3-phosphate. D-Fructose 1,6-bisphosphate <=> Glycerone phosphate + D-Glyceraldehyde 3-phosphate (R01068, EC 4.1.2.13). Catalysed by fructose-bisphosphate aldolase, class II: ATC03_05985, ATC03_07090.

## Serine biosynthesis, glycerate-3P => serine (module M00020, complete in this genome)
Step 1: 3-Phospho-D-glycerate => 3-Phosphonooxypyruvate. 3-Phospho-D-glycerate + NAD+ <=> 3-Phosphonooxypyruvate + NADH + H+ (R01513, EC 1.1.1.95). Catalysed by D-3-phosphoglycerate dehydrogenase / 2-oxoglutarate reductase: ATC03_08095.
Step 2: 3-Phosphonooxypyruvate => O-Phospho-L-serine. O-Phospho-L-serine + 2-Oxoglutarate <=> 3-Phosphonooxypyruvate + L-Glutamate (R04173, EC 2.6.1.52). Catalysed by phosphoserine aminotransferase: ATC03_06365.
Step 3: O-Phospho-L-serine => L-Serine. O-Phospho-L-serine + H2O <=> L-Serine + Orthophosphate (R00582, EC 3.1.3.3). Catalysed by phosphoserine phosphatase: ATC03_09995.

## F420 biosynthesis, archaea (module M00378, partly present)
Step 1: 5-Amino-6-(1-D-ribitylamino)uracil => 5-Amino-5-(4-hydroxybenzyl)-6-(D-ribitylimino)-5,6-dihydrouracil. Reaction R12161. No gene is listed for this step.
Step 2: 5-Amino-5-(4-hydroxybenzyl)-6-(D-ribitylimino)-5,6-dihydrouracil => 7,8-Didemethyl-8-hydroxy-5-deazariboflavin. Reaction R12162. No gene is listed for this step.
Step 3: New starting compound: (2S)-2-Phospholactate => (2S)-Lactyl-2-diphospho-5'-guanosine. (2S)-2-Phospholactate + GTP <=> (2S)-Lactyl-2-diphospho-5'-guanosine + Diphosphate (R09397, EC 2.7.7.68). Catalysed by 2-phospho-L-lactate/phosphoenolpyruvate guanylyltransferase: ATC03_18490.
Step 4: (2S)-Lactyl-2-diphospho-5'-guanosine + 7,8-Didemethyl-8-hydroxy-5-deazariboflavin => Coenzyme F420-0. 7,8-Didemethyl-8-hydroxy-5-deazariboflavin + (2S)-Lactyl-2-diphospho-5'-guanosine <=> Coenzyme F420-0 + GMP (R09398, EC 2.7.8.28). Catalysed by LPPG:FO 2-phospho-L-lactate transferase: ATC03_18350.
Step 5: Coenzyme F420-0 => Coenzyme F420-1. Coenzyme F420-0 + GTP + L-Glutamate <=> Coenzyme F420-1 + GDP + Orthophosphate (R09399, EC 6.3.2.31). Catalysed by coenzyme F420-0:L-glutamate ligase / coenzyme F420-1:gamma-L-glutamate ligase: ATC03_18510.
Step 6: Coenzyme F420-1 => Coenzyme F420. Coenzyme F420-1 + GTP + L-Glutamate <=> Coenzyme F420 + GDP + Orthophosphate (R09400, EC 6.3.2.34). Catalysed by coenzyme F420-0:L-glutamate ligase / coenzyme F420-1:gamma-L-glutamate ligase: ATC03_18510.

## Further reactions
Glycine => L-Serine. 5,10-Methylenetetrahydrofolate + Glycine + H2O <=> Tetrahydrofolate + L-Serine (R00945, EC 2.1.2.1). Catalysed by glycine hydroxymethyltransferase: ATC03_06035.
2-Phospho-D-glycerate <=> Phosphoenolpyruvate. 2-Phospho-D-glycerate <=> Phosphoenolpyruvate + H2O (R00658, EC 4.2.1.11). Catalysed by enolase 1/2/3: eno (ATC03_06910).
Phosphoenolpyruvate => Oxaloacetate. Orthophosphate + Oxaloacetate <=> H2O + Phosphoenolpyruvate + CO2 (R00345, EC 4.1.1.31). Catalysed by phosphoenolpyruvate carboxylase: ATC03_02755.
Oxaloacetate => (S)-Malate. (S)-Malate + NAD+ <=> Oxaloacetate + NADH + H+ (R00342, EC 1.1.1.37). Catalysed by malate dehydrogenase: ATC03_16005.
Acetate <=> Acetyl phosphate. ATP + Acetate <=> ADP + Acetyl phosphate (R00315, EC 2.7.2.1). Catalysed by acetate kinase: ATC03_05375.
Acetyl phosphate <=> Acetyl-CoA. Acetyl-CoA + Orthophosphate <=> CoA + Acetyl phosphate (R00230, EC 2.3.1.8). Catalysed by phosphate acetyltransferase: ATC03_05370.
Acetate <=> Acetyl-CoA. ATP + Acetate + CoA <=> AMP + Diphosphate + Acetyl-CoA (R00235, EC 6.2.1.1). Catalysed by acetyl-CoA synthetase: ATC03_14985, ATC03_18580.
(2R)-3-Sulfolactate => 3-Sulfopyruvate. (2R)-3-Sulfolactate + NAD+ <=> 3-Sulfopyruvate + NADH + H+ (R07136, EC 1.1.1.37). Catalysed by malate dehydrogenase: ATC03_16005.
D-Fructose 1,6-bisphosphate => D-Fructose 6-phosphate. D-Fructose 1,6-bisphosphate + H2O <=> D-Fructose 6-phosphate + Orthophosphate (R00762, EC 3.1.3.11). Catalysed by fructose-1,6-bisphosphatase II: ATC03_07095, glpX (ATC03_07100).
L-Serine => 5,10-Methylenetetrahydromethanopterin. L-Serine + 5,6,7,8-Tetrahydromethanopterin <=> 5,10-Methylenetetrahydromethanopterin + Glycine + H2O (R09099, EC 2.1.2.1). Catalysed by glycine hydroxymethyltransferase: ATC03_06035.
2-Phospho-D-glycerate <=> 3-Phospho-D-glycerate (R01518, EC 5.4.2.11). Catalysed by 2,3-bisphosphoglycerate-dependent phosphoglycerate mutase: ATC03_06200.
Phosphoenolpyruvate => Enolpyruvoyl-2-diphospho-5'-guanosine. Phosphoenolpyruvate + GTP <=> Enolpyruvoyl-2-diphospho-5'-guanosine + Diphosphate (R12646, EC 2.7.7.105). Catalysed by 2-phospho-L-lactate/phosphoenolpyruvate guanylyltransferase: ATC03_18490.
Enolpyruvoyl-2-diphospho-5'-guanosine + 7,8-Didemethyl-8-hydroxy-5-deazariboflavin => Dehydro coenzyme F420-0. Enolpyruvoyl-2-diphospho-5'-guanosine + 7,8-Didemethyl-8-hydroxy-5-deazariboflavin <=> GMP + Dehydro coenzyme F420-0 (R12648, EC 2.7.8.28). Catalysed by LPPG:FO 2-phospho-L-lactate transferase: ATC03_18350.

## Compounds on the reference map, across all species
CO2; Pyruvate; Acetyl-CoA; Acetate; Oxaloacetate; Glycine; Glyoxylate; Formate; L-Serine; Formaldehyde; Phosphoenolpyruvate; L-Tyrosine; D-Fructose 6-phosphate; Tetrahydrofolate; Glycerone phosphate; D-Glyceraldehyde 3-phosphate; Methanol; 5,10-Methylenetetrahydrofolate; (S)-Malate; Hydroxypyruvate; Glycerone; 3-Phospho-D-glycerate; D-Ribulose 5-phosphate; Methylamine; Acetyl phosphate; D-Xylulose 5-phosphate; CO; D-Glycerate; 2-Oxoadipate; D-Fructose 1,6-bisphosphate; Tyramine; Dimethylamine; Trimethylamine; Sulfoacetaldehyde; 2-Phospho-D-glycerate; Methanofuran; Coenzyme F420; Formylmethanofuran; O-Phospho-L-serine; S-Formylglutathione; N-Methyl-L-glutamate; Reduced coenzyme F420; Trimethylamine N-oxide; 5,6,7,8-Tetrahydromethanopterin; 5-Formyl-5,6,7,8-tetrahydromethanopterin; Methane; 3-Phosphonooxypyruvate; Coenzyme M; 2-(Methylthio)ethanesulfonate; 5,10-Methenyltetrahydromethanopterin; L-Malyl-CoA; 5,10-Methylenetetrahydromethanopterin; 5-Methyl-5,6,7,8-tetrahydromethanopterin; Coenzyme B; 5-Amino-6-(1-D-ribitylamino)uracil; Coenzyme M 7-mercaptoheptanoylthreonine-phosphate heterodisulfide; 3-Sulfopyruvate; D-arabino-Hex-3-ulose 6-phosphate; (2R)-O-Phospho-3-sulfolactate; (2R)-3-Sulfolactate; S-(Hydroxymethyl)glutathione; (R)-(Homo)2-citrate; 2-Oxopimelate; 2-Oxosuberate; 7-Oxoheptanoic acid; 7-Mercaptoheptanoic acid; 7-Mercaptoheptanoylthreonine; (-)-threo-Iso(homo)2-citrate; (R)-(Homo)3-citrate; (-)-threo-Iso(homo)3-citrate; 5-Methyl-H4SPT; Tetrahydrosarcinapterin; Coenzyme F420-3; Coenzyme F420-1; Coenzyme F420-0; 7,8-Didemethyl-8-hydroxy-5-deazariboflavin; (2S)-Lactyl-2-diphospho-5'-guanosine; (2S)-2-Phospholactate; cis-(Homo)2-aconitate; cis-(Homo)3-aconitate; gamma-Glutamyltyramine; (5-Formylfuran-3-yl)methyl phosphate; [5-(Aminomethyl)furan-3-yl]methyl phosphate; [5-(Aminomethyl)furan-3-yl]methyl diphosphate; (4-{4-[2-(gamma-L-Glutamylamino)ethyl]phenoxymethyl}furan-2-yl)methanamine; 5-Amino-5-(4-hydroxybenzyl)-6-(D-ribitylimino)-5,6-dihydrouracil; Dehydro coenzyme F420-0; Enolpyruvoyl-2-diphospho-5'-guanosine

## Modules complete in this genome
Serine biosynthesis, glycerate-3P => serine (M00020)
Formaldehyde assimilation, ribulose monophosphate pathway (M00345)

## Related pathways
Glycolysis / Gluconeogenesis; Pentose phosphate pathway; Glycine, serine and threonine metabolism; Lysine biosynthesis; Glyoxylate and dicarboxylate metabolism; Other carbon fixation pathways; Riboflavin metabolism; Folate biosynthesis; Nitrogen metabolism; Sulfur metabolism
